Organism: Homo sapiens

Predicted complexes listed under this subunit:
- [this subunit], SAMD12 [hu.MAP3]

Subunit: TPGS1